Organism: Candidatus Cryosericum septentrionale. Proteins placed by automatic annotation (unreviewed entries).

Sub-pathway: D-xylulose 5-phosphate from L-arabinose (bacterial route)
Step 1 of 3: L-arabinose isomerase (EC 5.3.1.4). Genes: araA (SMC1_06375, A0A398DR85)
  beta-L-arabinopyranose = L-ribulose [RHEA:14821]
Step 2 of 3: ribulokinase (EC 2.7.1.16). Genes: araB (SMC1_06380, A0A398DNJ9)
  L-ribulose + ATP = L-ribulose 5-phosphate + ADP + H(+) [RHEA:22072]
  D-ribulose + ATP = D-ribulose 5-phosphate + ADP + H(+) [RHEA:17601]

Pathway: L-arabinose degradation via L-ribulose (carbohydrate degradation) in Candidatus Cryosericum septentrionale.
